A KEGG organism pathway
Organism: Bipolaris sorokiniana (Eukaryotes > Fungi > Ascomycetes > Dothideomycetes)
Projected from a reference pathway through KEGG orthologs, so not all of it need apply to this organism.

## Reactions
L-Aspartate => 4-Phospho-L-aspartate. ATP + L-Aspartate <=> ADP + 4-Phospho-L-aspartate (R00480, EC 2.7.2.4). Catalysed by aspartate kinase: COCSADRAFT_34622.
Sulfate => Adenylyl sulfate. ATP + Sulfate <=> Diphosphate + Adenylyl sulfate (R00529, EC 2.7.7.4). Catalysed by sulfate adenylyltransferase: COCSADRAFT_139224.
Pyruvate + L-Aspartate 4-semialdehyde => (2S,4S)-4-Hydroxy-2,3,4,5-tetrahydrodipicolinate. L-Aspartate 4-semialdehyde + Pyruvate <=> (2S,4S)-4-Hydroxy-2,3,4,5-tetrahydrodipicolinate + H2O (R10147, EC 4.3.3.7). Catalysed by 4-hydroxy-tetrahydrodipicolinate synthase: COCSADRAFT_36266.

## Other genes on the map
COCSADRAFT_114419: hypothetical protein [K00133; EC 1.2.1.11]

The pathway described above: Monobactam biosynthesis - Bipolaris sorokiniana
KEGG pathway bsc00261
Class: Metabolism > Biosynthesis of other secondary metabolites

Monobactams are beta-lactam antibiotics containing a monocyclic beta-lactam nucleus, which is structurally different from penicillin and cephalosporin core structures with another fused ring. This diagram shows biosynthesis of nocardicin A, a naturally occurring monobactam, via the pentapeptide formed by condensation of L-4-hydroxyphenylglycine (L-pHPG), L-arginine and L-serine. Other naturally occurring monobactams are also shown but the biosynthetic pathway is not yet fully characterized. Sulfazecin and other 3-aminomonobactamic acid derivatives are derived from serine or threonine, and tabtoxinine-beta-lactam is a phytotoxin. Aztreonam, a synthetic monobactam originally isolated as SQ 26,180 from Chromobacterium violaceum, is the first clinically used monobactam.
